MapMan bin: Protein modification > glycosylation > N-linked glycosylation > dolichol-phosphate-linked oligosaccharide precursor assembly > alpha-1,3/1,6-mannosyltransferase (ALG2)
Species: Musa acuminata
Database: MapMan bin assignment (PLAZA 5.0)
Identifier: 18.1.1.4.4
Parent bin: Protein modification > glycosylation > N-linked glycosylation > dolichol-phosphate-linked oligosaccharide precursor assembly

Genes assigned to this bin (1):
- Ma05_g03350
